A KEGG organism pathway
Organism: Lycorma delicatula (spotted lanternfly) (Eukaryotes > Animals > Insects > other Insecta)
Derived from the reference map by orthology, which does not show that the pathway is active here.
Only part of this genome's gene assignments is listed here.

## Reaction sequence 1 (genes listed for only part of it)
Step 1: Dolichyl phosphate D-mannose + [Protein]-L-serine => (Man)1 (Ser/Thr)1. Dolichyl phosphate D-mannose + [Protein]-L-serine <=> Dolichyl phosphate + G13027 (R07620, EC 2.4.1.109). Catalysed by dolichyl-phosphate-mannose-protein mannosyltransferase: rt (142319384), tw (142325531).
Step 2: (Man)1 (Ser/Thr)1 => (GlcNAc)1 (Man)1 (Ser/Thr)1. UDP-N-acetyl-D-glucosamine + G13027 <=> UDP + G13087 (R11407, EC 2.4.1.312). Catalysed by protein O-mannose beta-1,4-N-acetylglucosaminyltransferase: 142321581.
Step 3: (GlcNAc)1 (Man)1 (Ser/Thr)1 => O-mannose core M3. G13087 + UDP-N-acetyl-D-galactosamine <=> O-mannose core M3 + UDP (R12292, EC 2.4.1.313). Catalysed by beta-1,3-N-acetylgalactosaminyltransferase 2: 142327084.
Step 4: O-mannose core M3 => Phospho-core M3. O-mannose core M3 + ATP <=> Phospho-core M3 + ADP (R12293, EC 2.7.1.183). Catalysed by glycoprotein-mannosyl O6-kinase: 142324795.
Step 5: New starting compound: CTP + D-Ribitol 5-phosphate => CDP-ribitol. Reaction R02921.
Step 6: CDP-ribitol + Phospho-core M3 => (GalNAc)1 (GlcNAc)1 (Man)1 (Rib-ol)1 (P)2 (Ser/Thr)1. Phospho-core M3 + CDP-ribitol <=> G13093 + CMP (R12294, EC 2.7.8.-). Catalysed by fukutin: 142321933.
Step 7: (GalNAc)1 (GlcNAc)1 (Man)1 (Rib-ol)1 (P)2 (Ser/Thr)1 => (GalNAc)1 (GlcNAc)1 (Man)1 (Rib-ol)2 (P)3 (Ser/Thr)1. G13093 + CDP-ribitol <=> G13094 + CMP (R12295, EC 2.7.8.-). Catalysed by fukutin-related protein: 142321468.
Step 8: (GalNAc)1 (GlcNAc)1 (Man)1 (Rib-ol)2 (P)3 (Ser/Thr)1 => (GalNAc)1 (GlcNAc)1 (Man)1 (Rib-ol)2 (Xyl)1 (P)3 (Ser/Thr)1. UDP-D-xylose + G13094 <=> UDP + G13095 (R12244, EC 2.4.2.61). Catalysed by alpha-dystroglycan beta1,4-xylosyltransferase: 142323575.
Step 9: (GalNAc)1 (GlcNAc)1 (Man)1 (Rib-ol)2 (Xyl)1 (P)3 (Ser/Thr)1 => (GalNAc)1 (GlcA)1 (GlcNAc)1 (Man)1 (Rib-ol)2 (Xyl)1 (P)3 (Ser/Thr)1. Reaction R12296.
Step 10: (GalNAc)1 (GlcA)1 (GlcNAc)1 (Man)1 (Rib-ol)2 (Xyl)1 (P)3 (Ser/Thr)1 => (GalNAc)1 (GlcA)1 (GlcNAc)1 (Man)1 (Rib-ol)2 (Xyl)2 (P)3 (Ser/Thr)1. G13096 + UDP-D-xylose <=> G13097 + UDP (R12297, EC 2.4.2.-). Catalysed by glycosyltransferase-like protein LARGE: 142332494.
Step 11: (GalNAc)1 (GlcA)1 (GlcNAc)1 (Man)1 (Rib-ol)2 (Xyl)2 (P)3 (Ser/Thr)1 => (GalNAc)1 (GlcA)2 (GlcNAc)1 (Man)1 (Rib-ol)2 (Xyl)2 (P)3 (Ser/Thr)1. G13097 + UDP-D-glucuronate <=> G13098 + UDP (R12298, EC 2.4.1.-). Catalysed by glycosyltransferase-like protein LARGE: 142332494.

## Further reactions
(Man)1 (Ser/Thr)1 => (GlcNAc)1 (Man)1 (Ser/Thr)1. UDP-N-acetyl-D-glucosamine + G13027 <=> UDP + G13026 (R07619, EC 2.4.1.-). Catalysed by beta-1,2-N-acetylglucosaminyltransferase: 142319663.

This pathway is Mannose type O-glycan biosynthesis - Lycorma delicatula (spotted lanternfly).
KEGG pathway lda00515
Class: Metabolism > Glycan biosynthesis and metabolism

Biosynthesis of mammalian O-mannosyl glycans is initiated by the transfer of mannose from mannose-P-Dol to serine or threonine residue, followed by extensions with N-acetylglucosamine (GlcNAc) and galactose (Gal) to generate core M1, M2 and M3 glycans. Core M1 and M2 glycans can then be further attached by fucose residues, sialic acid terminals and sulfatded glucuroinc acid terminals. Core M3 glycan is involved in the synthesis of alpha-dystroglycan, a heavily glycosylated protein found in muscle and brain tissues. Core M3 glycan contains a tandem repeat of ribitol 5-phosphate (Rbo5P) and -alpha3-GlcA-beta3-Xyl- repeating structures. Defects of genes encoding core glycans and modified core M3 glycans are associated with various congenital diseases, such as muscular dystrophies caused by reduced O-mannosylation of alpha-dystroglycan in skeletal muscles.
